Organism: Pontiella sulfatireligans. Proteins placed by automatic annotation (unreviewed entries).

Sub-pathway: 2-amino-4-hydroxy-6-hydroxymethyl-7,8-dihydropteridine diphosphate from 7,8-dihydroneopterin triphosphate
Step 3 of 4: dihydroneopterin aldolase (EC 4.1.2.25); 7,8-dihydroneopterin epimerase (EC 5.1.99.8). Genes: folX (SCARR_00815, A0A6C2UEX1)
  7,8-dihydroneopterin = 6-hydroxymethyl-7,8-dihydropterin + glycolaldehyde [RHEA:10540]
  7,8-dihydroneopterin = 7,8-dihydromonapterin [RHEA:45328]

Sub-pathway: 7,8-dihydrofolate from 2-amino-4-hydroxy-6-hydroxymethyl-7,8-dihydropteridine diphosphate and 4-aminobenzoate
Step 1 of 2: dihydropteroate synthase (EC 2.5.1.15). Genes: folP (SCARR_04236, A0A6C2UPF6)
  (7,8-dihydropterin-6-yl)methyl diphosphate + 4-aminobenzoate = 7,8-dihydropteroate + diphosphate [RHEA:19949]

Not placed at a step:
Other members. Genes: folK (SCARR_05198, A0A6C2US10)

Pathway: tetrahydrofolate biosynthesis (cofactor biosynthesis) in Pontiella sulfatireligans.
